complex N-linked glycan biosynthesis (plants) in Undaria pinnatifida
Subsystem of phaeogem Undaria pinnatifida, a genome-scale metabolic model of Undaria pinnatifida. It holds 3 reactions and 3 genes.

1. 2.4.1.101-RXN
   UDP-N-acetyl-α-D-glucosamine + Man5(GlcNAc)2-[protein] (isomer 5A1,2) => H+ + Man5(GlcNAc)3-[protein] + UDP  (cytosol)
   Genes: (UNPIN0072CG0180) or (UNPIN1806CG0010)

2. RXN-19009
   GDP-β-L-fucose + a β-D-GlcNAc-(1→2)-α-D-Man-(1→3)-[β-D-GlcNAc-(1→2)-α-D-Man-(1→6)]-[β-D-Xyl-(1→2)]-β-D-Man-(1→4)-β-D-GlcNAc-(1→4)-β-D-GlcNAc}-N-Asn-[protein] => a β-D-GlcNAc-(1→2)-α-D-Man-(1→3)-[β-D-GlcNAc-(1→2)-α-D-Man-(1→6)]-[β-D-Xyl-(1→2)]-β-D-Man-(1→4)-β-D-GlcNAc-(1→4)-[α-L-Fuc-(1→3)]-β-D-GlcNAc}-N-Asn-[protein] + H+ + GDP  (cytosol)
   Genes: UNPIN1534CG0020

3. RXN-19011
   2 GDP-β-L-fucose + a β-D-Gal-(1→3)-β-D-GlcNAc-(1→2)-α-D-Man-(1→3)-[β-D-Gal-(1→3)-β-D-GlcNAc-(1→2)-α-D-Man-(1→6)]-[β-D-Xyl-(1→2)]-β-D-Man-(1→4)-β-D-GlcNAc-(1→4)-[α-L-Fuc-(1→3)]-β-D-GlcNAc-N-Asn-[protein] => a β-D-Gal-(1→3)-[α-L-Fuc-(1→4)]-β-D-GlcNAc-(1→2)-α-D-Man-(1→3)-[β-D-Gal-(1→3)-[α-L-Fuc-(1→4)]-β-D-GlcNAc-(1→2)-α-D-Man-(1→6)]-[β-D-Xyl-(1→2)]-β-D-Man-(1→4)-β-D-GlcNAc-(1→4)-[α-L-Fuc-(1→3)]-β-D-GlcNAc-N-Asn-[protein] + 2 GDP + 2 H+  (cytosol)
   Genes: UNPIN1534CG0020

Genes: UNPIN0072CG0180, UNPIN1806CG0010, UNPIN1534CG0020